Proteasome - Chenopodium quinoa (quinoa)
KEGG pathway cqi03050
Organism: Chenopodium quinoa (quinoa) (Eukaryotes > Plants > Eudicots > Goosefoot family)
Projected from a reference pathway through KEGG orthologs, so not all of it need apply to this organism.
Only part of this genome's gene assignments is listed here.
Class: Genetic Information Processing > Folding, sorting and degradation

[Genes]
* 110694725: proteasome subunit alpha type-7 [K02731; EC 3.4.25.1]
* 110721423: proteasome subunit beta type-1 [K02732; EC 3.4.25.1]
* 110717886: proteasome subunit beta type-4-like [K02736; EC 3.4.25.1]
* 110686501: 26S proteasome non-ATPase regulatory subunit 14 homolog [K03030]
* 110688962: 26S proteasome non-ATPase regulatory subunit 14 homolog isoform X1 [K03030]
* 110716286: 26S proteasome non-ATPase regulatory subunit 1 homolog A-like [K03032]
* 110699074: 26S proteasome non-ATPase regulatory subunit 12 homolog A-like [K03035]
* 110730039: 26S proteasome non-ATPase regulatory subunit 11 homolog [K03036]
* 110733408: 26S proteasome non-ATPase regulatory subunit 7 homolog A-like [K03038]
* 110710631: 26S proteasome regulatory subunit 7-like [K03061]
* 110704877: 26S proteasome regulatory subunit 10B homolog A-like [K03064]
* 110707959: 26S proteasome regulatory subunit 10B homolog A-like [K03064]
* 110708690: 26S proteasome regulatory subunit 6A homolog [K03065]
* 110710482: 26S proteasome regulatory subunit RPN13-like [K06691]
* 110685574: 26S proteasome regulatory subunit N4 [K06693]
* 110686661: protein DELETION OF SUV3 SUPPRESSOR 1(I)-like [K10881]
* 110700049: protein DSS1 HOMOLOG ON CHROMOSOME V-like [K10881]
* 110700411: protein DELETION OF SUV3 SUPPRESSOR 1(I)-like [K10881]
* 110709451: protein DSS1 HOMOLOG ON CHROMOSOME V-like [K10881]
* 110734732: cyclin-B1-2-like [K11599]
